L-kynurenine degradation in Pedobacter westerhofensis

Class: Amino-acid degradation. Proteins placed by automatic annotation (unreviewed entries).

Sub-pathway: L-alanine and anthranilate from L-kynurenine
Step 1 of 1: kynureninase (EC 3.7.1.3). Genes: kynU (SAMN06265348_11267, A0A521FGG0)
  L-kynurenine + H2O = anthranilate + L-alanine + H(+) [RHEA:16813]
  3-hydroxy-L-kynurenine + H2O = 3-hydroxyanthranilate + L-alanine + H(+) [RHEA:25143]
